1206741.4 (emmamglass/ProbioticsAndWomensHealth): Sphingolipid metabolism
Organism: Nocardia concava NBRC 100430
4 reactions and 6 genes.
The model file names no subsystems; reactions are grouped by the subsystem or pathway that their identifiers have in BiGG, VMH, KEGG or MetaCyc, so a group may be only a fragment of its pathway.
Gene identifiers with a prefix, such as vir:X953_15095, appear to be sequence matches in KEGG and can belong to other species.

1. Sulfatide sulfohydrolase (rxn06798_c), EC 3.1.6.1, 3.1.6.8
   Sulfatide + H2O <=> Cerebroside + Sulfate + H+  (cytosol)
   Genes: vir:X953_15095 or ttf:THTE_0881

2. Digalactosylceramide galactohydrolase (rxn33707_c), EC 3.2.1.22
   Digalactosylceramide + H2O <=> beta D-Galactose + Cerebroside  (cytosol)
   Genes: nno:NONO_c48560

3. N-Acylsphingosine amidohydrolase (rxn15216_c), EC 3.5.1.23
   Ceramide + H2O <=> Sphingoid + Fatty acid  (cytosol)
   Genes: nsr:NS506_06579 or nfr:ERS450000_03561

4. R06099 (rxn15402_c), EC 3.2.1.23
   LacCer + H2O <=> Glucocerebroside + alpha-D-Galactose  (cytosol)
   Genes: pms:KNP414_06207